# External stimuli response > pathogen > defense mechanisms > systemic acquired resistance (SAR) > pipecolic acid metabolism > cyclodeaminase (SARD4)

Organism: Brassica napus
Source: MapMan bin assignment (PLAZA 5.0)

Genes assigned to this bin (2):
- A02p11610
- C02p19370

Identifier: 26.9.3.1.5.2
Parent bin: External stimuli response > pathogen > defense mechanisms > systemic acquired resistance (SAR) > pipecolic acid metabolism
